Photosynthesis > photophosphorylation > photosystem II > assembly > HCF244-OHP assembly factor complex > component OHP2
Cardamine hirsuta, MapMan bin assignment (PLAZA 5.0)

Identifier: 1.1.1.3.7.3
Parent bin: Photosynthesis > photophosphorylation > photosystem II > assembly > HCF244-OHP assembly factor complex

Genes assigned to this bin (1):
- CARHR033380
